Glyoxylate Metabolism in Pseudoalteromonas atlantica T6c
Subsystem of EMBL GEMs Pseudoalteromonas atlantica T6c, a genome-scale metabolic model of Pseudoalteromonas atlantica T6c. It holds 3 reactions and 2 genes.
The model file names no subsystems; reactions are grouped by the subsystem or pathway that their identifiers have in BiGG, VMH, KEGG or MetaCyc, so a group may be only a fragment of its pathway.

reaction | equation | compartment | EC | gene rule | PMID
GLYCK: Glycerate kinase | ATP + (R)-Glycerate => 3-Phospho-D-glycerate + ADP + H+ | cytosol | 2.7.1.31 | WP_011574965.1 | -
GLYCLTDx: Glycolate dehydrogenase (NAD) | Glyoxylate + H+ + NADH => Glycolate + NAD+ | cytosol | 1.1.1.79 | WP_011574286.1 | -
GLYCLTDy: Glycolate dehydrogenase (NADP) | Glyoxylate + H+ + NADPH => Glycolate + NADP+ | cytosol | 1.1.1.79 | WP_011574286.1 | -

Genes: WP_011574965.1, WP_011574286.1